D-galactose degradation IV in Hypericibacter adhaerens
Subsystem of Hypericibacter-adhaerens (paromita98/RECONSTRUCTION-OF-GENOME-SCALE-METABOLIC-MODEL), a genome-scale metabolic model of Hypericibacter adhaerens. It holds 26 reactions and 6 genes.

- NAD + Glycerol <-> H+ + NADH + D-Glyceraldehyde in the cytosol. Glycerol:NAD+ oxidoreductase (EC 1.1.1.21, 1.1.1.139), encoded by NZ_CP042582_1_1403109_1404215 or NZ_CP042582_1_4538686_4539510 or NZ_CP042582_1_4682220_4681402.
- NADP + Glycerol <-> H+ + NADPH + D-Glyceraldehyde in the cytosol. Glycerol:NADP+ oxidoreductase (EC 1.1.1.21, 1.1.1.139), encoded by NZ_CP042582_1_2697268_2696261 or NZ_CP042582_1_4538686_4539510 or NZ_CP042582_1_4682220_4681402.
- NADP + Xylitol <-> H+ + NADPH + Xylose in the cytosol. Xylitol:NADP+ oxidoreductase (EC 1.1.1.21, 1.1.1.139), encoded by NZ_CP042582_1_4538686_4539510 or NZ_CP042582_1_4682220_4681402.
- NAD + L-Lyxitol <-> H+ + NADH + L-Arabinose in the cytosol. L-Arabitol:NAD+ 1-oxidoreductase (EC 1.1.1.21, 1.1.1.139), encoded by NZ_CP042582_1_4538686_4539510 or NZ_CP042582_1_4682220_4681402.
- NADP + L-Lyxitol <-> H+ + NADPH + L-Arabinose in the cytosol. L-Arabitol:NADP+ 1-oxidoreductase (EC 1.1.1.21, 1.1.1.139), encoded by NZ_CP042582_1_4538686_4539510 or NZ_CP042582_1_4682220_4681402.
- NADP + Sorbitol <-> H+ + D-Glucose + NADPH in the cytosol. D-Glucitol:NADP+ 1-oxidoreductase (EC 1.1.1.21, 1.1.1.139), encoded by NZ_CP042582_1_4538686_4539510 or NZ_CP042582_1_4682220_4681402.
- NADP + 1,2-Propanediol <-> H+ + NADPH + Lactaldehyde in the cytosol. Propane-1,2-diol:NAD+ 1-oxidoreductase (EC 1.1.1.55), encoded by NZ_CP042582_1_2697310_2696267 or NZ_CP042582_1_4538686_4539510 or NZ_CP042582_1_4682220_4681402.
- NAD + Lactaldehyde <-> H+ + NADH + 2-Oxopropanal in the cytosol. Lactaldehyde:NAD+ 1-oxidoreductase (EC 1.1.1.21, 1.1.1.139), encoded by NZ_CP042582_1_4538686_4539510 or NZ_CP042582_1_4682220_4681402.
- NAD + D-Lactaldehyde <-> H+ + NADH + 2-Oxopropanal in the cytosol. (R)-Lactaldehyde:NAD+ oxidoreductase (EC 1.1.1.21, 1.1.1.139), encoded by NZ_CP042582_1_4682202_4681402.
- NAD + L-Lactaldehyde <-> H+ + NADH + 2-Oxopropanal in the cytosol. Lactaldehyde:NAD+ 1-oxidoreductase (EC 1.1.1.21, 1.1.1.139), encoded by NZ_CP042582_1_4538686_4539510 or NZ_CP042582_1_4682220_4681402.
- NAD + Alditol <-> H+ + NADH + Aldose in the cytosol. Alditol:NAD+ 1-oxidoreductase (EC 1.1.1.21, 1.1.1.139), encoded by NZ_CP042582_1_4538686_4539510 or NZ_CP042582_1_4682220_4681402.
- NADP + Alditol <-> H+ + NADPH + Aldose in the cytosol. Alditol:NADP+ 1-oxidoreductase (EC 1.1.1.21, 1.1.1.139), encoded by NZ_CP042582_1_4538686_4539510 or NZ_CP042582_1_4682220_4681402.
- H+ + NADH + Galactose <-> NAD + Dulcose in the cytosol. galactitol:NAD+ 1-oxidoreductase (EC 1.1.1.21, 1.1.1.139), encoded by NZ_CP042582_1_4538686_4539510 or NZ_CP042582_1_4682220_4681402.
- H+ + NADPH + Galactose <-> NADP + Dulcose in the cytosol. galactitol:NADP+ 1-oxidoreductase (EC 1.1.1.21, 1.1.1.139), encoded by NZ_CP042582_1_4538686_4539510 or NZ_CP042582_1_4682220_4681402.
- H+ + NADH + beta D-Galactose <-> NAD + Dulcose in the cytosol. galactitol:NAD+ 1-oxidoreductase (EC 1.1.1.21, 1.1.1.139), encoded by NZ_CP042582_1_4538686_4539510 or NZ_CP042582_1_4682220_4681402.
- H+ + NADH + alpha-D-Galactose <-> NAD + Dulcose in the cytosol. galactitol:NAD+ 1-oxidoreductase (EC 1.1.1.21, 1.1.1.139), encoded by NZ_CP042582_1_4538686_4539510 or NZ_CP042582_1_4682220_4681402.
- H+ + NADPH + beta D-Galactose <-> NADP + Dulcose in the cytosol. galactitol:NADP+ 1-oxidoreductase (EC 1.1.1.21, 1.1.1.139), encoded by NZ_CP042582_1_4538686_4539510 or NZ_CP042582_1_4682220_4681402.
- H+ + NADPH + alpha-D-Galactose <-> NADP + Dulcose in the cytosol. galactitol:NADP+ 1-oxidoreductase (EC 1.1.1.21, 1.1.1.139), encoded by NZ_CP042582_1_4538686_4539510 or NZ_CP042582_1_4682220_4681402.
- NADP + Xylitol <-> H+ + NADPH + alpha-D-Xylose in the cytosol. xylitol:NADP+ oxidoreductase (EC 1.1.1.21, 1.1.1.139), encoded by NZ_CP042582_1_4538686_4539510 or NZ_CP042582_1_4682220_4681402.
- NADP + Xylitol <-> H+ + NADPH + beta-D-Xylose in the cytosol. xylitol:NADP+ oxidoreductase (EC 1.1.1.21, 1.1.1.139), encoded by NZ_CP042582_1_4538686_4539510 or NZ_CP042582_1_4682220_4681402.
- NAD + L-Lyxitol <-> H+ + NADH + beta-L-Arabinose in the cytosol. L-Arabitol:NAD+ 1-oxidoreductase (EC 1.1.1.21, 1.1.1.139), encoded by NZ_CP042582_1_4538686_4539510 or NZ_CP042582_1_4682220_4681402.
- NADP + L-Lyxitol <-> H+ + NADPH + beta-L-Arabinose in the cytosol. L-Arabitol:NADP+ 1-oxidoreductase (EC 1.1.1.21, 1.1.1.139), encoded by NZ_CP042582_1_4538686_4539510 or NZ_CP042582_1_4682220_4681402.
- NAD + L-Lyxitol <-> H+ + NADH + alpha-L-Arabinose in the cytosol. L-Arabitol:NAD+ 1-oxidoreductase (EC 1.1.1.21, 1.1.1.139), encoded by NZ_CP042582_1_4538686_4539510 or NZ_CP042582_1_4682220_4681402.
- NADP + L-Lyxitol <-> H+ + NADPH + alpha-L-Arabinose in the cytosol. L-Arabitol:NADP+ 1-oxidoreductase (EC 1.1.1.21, 1.1.1.139), encoded by NZ_CP042582_1_4538686_4539510 or NZ_CP042582_1_4682220_4681402.
- NADP + (2S)-propane-1,2-diol <-> H+ + NADPH + L-Lactaldehyde in the cytosol. Propane-1,2-diol:NAD+ 1-oxidoreductase (EC 1.1.1.55), encoded by NZ_CP042582_1_2697310_2696267 or NZ_CP042582_1_4538686_4539510 or NZ_CP042582_1_4682220_4681402.
- NADP + (R)-1,2-Propanediol <-> H+ + NADPH + D-Lactaldehyde in the cytosol. Propane-1,2-diol:NAD+ 1-oxidoreductase (EC 1.1.1.21, 1.1.1.139), encoded by NZ_CP042582_1_4538686_4539510 or NZ_CP042582_1_4682220_4681402.